One subsystem of AGORA2 Treponema denticola AL 2, a genome-scale metabolic model of Treponema denticola AL 2, version 2.01: 27 reactions and 19 genes.

1. alcohol dehydrogenase (ethanol), EC 1.1.1.1, 1.1.1.71
   Ethanol + NAD+ ⇌ Acetaldehyde + H+ + NADH  (cytosol)

2. Aldehyde Dehydrogenase (Acetaldehyde, NAD), EC 1.2.1.3, 1.2.1.5
   Acetaldehyde + H2O + NAD+ → Acetate + 2 H+ + NADH  (cytosol)
   Genes: HMPREF9730_RS09540

3. Acetyl Coenzyme A Synthetase, EC 6.2.1.1
   Acetate + ATP + CoA → Acetyl-CoA + AMP + Diphosphate  (cytosol)

4. alcohol dehydrogenase (propanol), EC 1.1.1.1, 1.1.1.2, 1.1.1.202
   H+ + NADH + Propanal → NAD+ + 1-Propanol  (cytosol)

5. Enolase, EC 4.2.1.11
   D-Glycerate 2-phosphate ⇌ H2O + Phosphoenolpyruvate  (cytosol)
   Genes: HMPREF9730_RS03855

6. Pyruvate Kinase, EC 2.7.1.40
   ADP + H+ + Phosphoenolpyruvate → ATP + Pyruvate  (cytosol)
   Genes: HMPREF9730_RS09430

7. L-Lactate Dehydrogenase, EC 1.1.1.27
   L-lactate + NAD+ ⇌ H+ + NADH + Pyruvate  (cytosol)
   Genes: HMPREF9730_RS06590

8. Pyruvate,phosphate dikinase., EC 2.7.9.1
   ATP + phosphate + Pyruvate → AMP + H+ + Phosphoenolpyruvate + Diphosphate  (cytosol)
   Genes: HMPREF9730_RS04340 or HMPREF9730_RS01480

9. phosphoenolpyruvate synthase, EC 2.7.9.2
   ATP + H2O + Pyruvate → AMP + 2 H+ + Phosphoenolpyruvate + phosphate  (cytosol)
   Genes: HMPREF9730_RS06600

10. aldose 1-epimerase (glucose), reversible, EC 5.1.3.3
   beta D-glucose ⇌ D-glucose  (cytosol)
   Genes: HMPREF9730_RS02170

11. Hexokinase (D-Glucose:ATP), EC 2.7.1.1, 2.7.1.2
   ATP + D-glucose → ADP + D-Glucose 6-phosphate + H+  (cytosol)
   Genes: HMPREF9730_RS09965

12. alpha-D-Glucose 6-phosphate ketol-isomerase, EC 5.3.1.9
   D-Glucose 6-phosphate ⇌ beta-D-glucose 6-phosphate  (cytosol)
   Genes: HMPREF9730_RS09250

13. beta-D-Glucose 6-phosphate ketol-isomerase, EC 5.3.1.9
   beta-D-glucose 6-phosphate ⇌ D-Fructose 6-phosphate  (cytosol)
   Genes: HMPREF9730_RS09250

14. Phosphofructokinase, EC 2.7.1.11
   ATP + D-Fructose 6-phosphate → ADP + D-Fructose 1,6-bisphosphate + H+  (cytosol)

15. Fructose-Bisphosphate Aldolase, EC 4.1.2.13
   D-Fructose 1,6-bisphosphate ⇌ Dihydroxyacetone phosphate + Glyceraldehyde 3-phosphate  (cytosol)
   Genes: HMPREF9730_RS06640

16. Triose-Phosphate Isomerase, EC 5.3.1.1
   Dihydroxyacetone phosphate ⇌ Glyceraldehyde 3-phosphate  (cytosol)
   Genes: HMPREF9730_RS02715

17. Glyceraldehyde-3-Phosphate Dehydrogenase, EC 1.2.1.12, 1.2.1.59
   Glyceraldehyde 3-phosphate + NAD+ + phosphate ⇌ 3-Phospho-D-glyceroyl phosphate + H+ + NADH  (cytosol)
   Genes: HMPREF9730_RS01545

18. Acylphosphatase, EC 3.6.1.7
   3-Phospho-D-glyceroyl phosphate + H2O → 3-Phospho-D-glycerate + H+ + phosphate  (cytosol)
   Genes: HMPREF9730_RS04575

19. Phosphoglycerate Kinase, EC 2.7.2.3
   3-Phospho-D-glycerate + ATP ⇌ 3-Phospho-D-glyceroyl phosphate + ADP  (cytosol)
   Genes: HMPREF9730_RS00510

20. Phosphoglycerate Mutase, EC 5.4.2.1, 5.4.2.11, 5.4.2.12
   D-Glycerate 2-phosphate ⇌ 3-Phospho-D-glycerate  (cytosol)
   Genes: HMPREF9730_RS00615

21. Pyrophosphate--fructose 6-phosphate 1-phosphotransferase, beta subunit (EC 2.7.1.90)
   D-Fructose 6-phosphate + Diphosphate → D-Fructose 1,6-bisphosphate + H+ + phosphate  (cytosol)
   Genes: HMPREF9730_RS07930

22. Glucose-6-Phosphate Isomerase, EC 5.3.1.9
   D-Glucose 6-phosphate ⇌ D-Fructose 6-phosphate  (cytosol)
   Genes: HMPREF9730_RS09250

23. Phosphoglucomutase, EC 5.4.2.2, 5.4.2.5, 5.4.2.8
   D-Glucose 1-phosphate ⇌ D-Glucose 6-phosphate  (cytosol)

24. glucose-1-phosphate adenylyltransferase, EC 2.7.7.27
   ATP + D-Glucose 1-phosphate + H+ → ADP alpha-D-glucoside(2-) + Diphosphate  (cytosol)
   Genes: unknown gene and HMPREF9730_RS12275

25. ATPD-glucose 6-phosphotransferase, EC 2.7.1.1
   ATP + beta D-glucose → ADP + beta-D-glucose 6-phosphate + H+  (cytosol)
   Genes: HMPREF9730_RS09965

26. pyruvate dehydrogenase (dihydrolipoamide dehydrogenase), EC 1.8.1.4
   dihydrolipoamide + NAD+ → H+ + lipoamide + NADH  (cytosol)
   Genes: HMPREF9730_RS00960

27. D-Glyceraldehyde:NAD+ Oxidoreductase Ec:1.2.1.3
   D-Glyceraldehyde + H2O + NAD+ ⇌ D-glycerate + 2 H+ + NADH  (cytosol)
   Genes: HMPREF9730_RS09540

Subsystem: Glycolysis/gluconeogenesis